Phenylacetate degradation in Saccharomonospora piscinae

Class: Aromatic compound metabolism. Proteins placed by automatic annotation (unreviewed entries).

Member: phenylacetate--CoA ligase (EC 6.2.1.30). Genes: B1813_11615 (A0A1V9A6N9)
  2-phenylacetate + ATP + CoA = phenylacetyl-CoA + AMP + diphosphate [RHEA:20956]
